Organism: Sinocyclocheilus grahami. Proteins placed by automatic annotation (unreviewed entries).

Sub-pathway: S-methyl-5-thio-alpha-D-ribose 1-phosphate from S-methyl-5'-thioadenosine (phosphorylase route)
Step 1 of 1: S-methyl-5'-thioadenosine phosphorylase (EC 2.4.2.28). Genes: LOC107598256 (A0A672LCV1), LOC107595051 (A0A672LVP7)
  S-methyl-5'-thioadenosine + phosphate = 5-(methylsulfanyl)-alpha-D-ribose 1-phosphate + adenine [RHEA:11852]

Sub-pathway: L-methionine from S-methyl-5-thio-alpha-D-ribose 1-phosphate
Step 1 of 6: S-methyl-5-thioribose-1-phosphate isomerase (EC 5.3.1.23). Genes: LOC107598470 (A0A672ND93), MRI1 (A0A672QZM2)
  5-(methylsulfanyl)-alpha-D-ribose 1-phosphate = 5-(methylsulfanyl)-D-ribulose 1-phosphate [RHEA:19989]
Step 2 of 6: methylthioribulose 1-phosphate dehydratase (EC 4.2.1.109). Genes: apip (A0A672LCU8), LOC107596491 (A0A672SLB1)
  5-(methylsulfanyl)-D-ribulose 1-phosphate = 5-methylsulfanyl-2,3-dioxopentyl phosphate + H2O [RHEA:15549]
Step 3 of 6: acireductone synthase (EC 3.1.3.77). Genes: enoph1 (A0A672MS91)
  5-methylsulfanyl-2,3-dioxopentyl phosphate + H2O = 1,2-dihydroxy-5-(methylsulfanyl)pent-1-en-3-one + phosphate [RHEA:21700]
Step 5 of 6: acireductone dioxygenase (Ni(2+)-requiring) (EC 1.13.11.53); acireductone dioxygenase (Fe(2+)-requiring) (EC 1.13.11.54). Genes: adi1 (A0A672MTC3)
  1,2-dihydroxy-5-(methylsulfanyl)pent-1-en-3-one + O2 = 3-(methylsulfanyl)propanoate + CO + formate + 2 H(+) [RHEA:14161]
  1,2-dihydroxy-5-(methylsulfanyl)pent-1-en-3-one + O2 = 4-methylsulfanyl-2-oxobutanoate + formate + 2 H(+) [RHEA:24504]

Pathway: L-methionine biosynthesis via salvage pathway (amino-acid biosynthesis) in Sinocyclocheilus grahami.
